Organism: Setaria italica
Source: MapMan bin assignment (PLAZA 5.0)

Genes assigned to this bin (5):
Seita.1G317700, Seita.3G009500, Seita.4G100000, Seita.6G002300, Seita.7G124600

MapMan bin: Cell wall organisation > Casparian strip formation > lignin polymerization scaffold protein (CASP)
Identifier: 21.10.3
Parent bin: Cell wall organisation > Casparian strip formation
